L-phenylalanine biosynthesis in Paracoccus jeotgali

Class: Amino-acid biosynthesis. Proteins placed by automatic annotation (unreviewed entries).

Sub-pathway: phenylpyruvate from prephenate
Step 1 of 1: prephenate dehydratase (EC 4.2.1.51). Genes: CYR75_06860 (A0A2K9MG77)
  prephenate + H(+) = 3-phenylpyruvate + CO2 + H2O [RHEA:21648]
